L-isoleucine biosynthesis in Marinobacter nauticus VT8

Class: Amino-acid biosynthesis. Proteins placed by automatic annotation (unreviewed entries).

Sub-pathway: 2-oxobutanoate from L-threonine
Step 1 of 1: threonine ammonia-lyase (EC 4.3.1.19). Genes: ilvA (Maqu_3436, A1U688)
  L-threonine = 2-oxobutanoate + NH4(+) [RHEA:22108]

Sub-pathway: L-isoleucine from 2-oxobutanoate
Step 1 of 4: acetolactate synthase (EC 2.2.1.6). Genes: Maqu_0882 (A1TZ09), Maqu_0883 (A1TZ10), Maqu_2114 (A1U2H4)
  2 pyruvate + H(+) = (2S)-2-acetolactate + CO2 [RHEA:25249]
Step 3 of 4: dihydroxy-acid dehydratase (EC 4.2.1.9). Genes: ilvD (Maqu_2116, A1U2H6), ilvD (Maqu_2423, A1U3C9)
  (2R)-2,3-dihydroxy-3-methylbutanoate = 3-methyl-2-oxobutanoate + H2O [RHEA:24809]
  (2R,3R)-2,3-dihydroxy-3-methylpentanoate = (S)-3-methyl-2-oxopentanoate + H2O [RHEA:27694]
Step 4 of 4: branched-chain-amino-acid transaminase (EC 2.6.1.42). Genes: ilvE (Maqu_0777, A1TYQ5)
  L-valine + 2-oxoglutarate = 3-methyl-2-oxobutanoate + L-glutamate [RHEA:24813]
  L-isoleucine + 2-oxoglutarate = (S)-3-methyl-2-oxopentanoate + L-glutamate [RHEA:24801]
  L-leucine + 2-oxoglutarate = 4-methyl-2-oxopentanoate + L-glutamate [RHEA:18321]
